Pathway: Cyanoamino acid metabolism - Pseudomonas koreensis
KEGG pathway pkr00460
Organism: Pseudomonas koreensis (Prokaryotes > Bacteria > other Gammaproteobacteria > Pseudomonas)
Genes are placed on KEGG's reference pathway by orthology. The organism may not use every step.
Class: Metabolism > Metabolism of other amino acids

## Reactions
- alpha-Aminopropiononitrile => Alanine. alpha-Aminopropiononitrile + 2 H2O <=> Alanine + Ammonia (R03542, EC 3.5.5.1). Catalysed by nitrilase: AYO71_16095.
- gamma-Amino-gamma-cyanobutanoate => Glutamate. gamma-Amino-gamma-cyanobutanoate + 2 H2O <=> Glutamate + Ammonia (R01887, EC 3.5.5.1). Catalysed by nitrilase: AYO71_16095.
- L-Asparagine => L-Aspartate. L-Asparagine + H2O <=> L-Aspartate + Ammonia (R00485, EC 3.5.1.1). Catalysed by L-asparaginase: AYO71_00470.
- 3-Cyano-L-alanine => gamma-Glutamyl-beta-cyanoalanine. 3-Cyano-L-alanine + L-Glutamate <=> gamma-Glutamyl-beta-cyanoalanine + H2O (R03970, EC 2.3.2.2). Catalysed by gamma-glutamyltranspeptidase / glutathione hydrolase: AYO71_25700, ggt (AYO71_19465).
- 3-Aminopropiononitrile => gamma-Glutamyl-beta-aminopropiononitrile. 3-Aminopropiononitrile + L-Glutamate <=> gamma-Glutamyl-beta-aminopropiononitrile + H2O (R03971, EC 2.3.2.2). Catalysed by gamma-glutamyltranspeptidase / glutathione hydrolase: AYO71_25700, ggt.
- Dhurrin => (S)-4-Hydroxymandelonitrile. Dhurrin + H2O <=> (S)-4-Hydroxymandelonitrile + beta-D-Glucose (R10035, EC 3.2.1.21). Catalysed by beta-glucosidase: AYO71_09220.
- Glycine <=> L-Serine. 5,10-Methylenetetrahydrofolate + Glycine + H2O <=> Tetrahydrofolate + L-Serine (R00945, EC 2.1.2.1). Catalysed by glycine hydroxymethyltransferase: glyA (AYO71_27925), glyA (AYO71_26290).
- Glycine => Hydrogen cyanide. Glycine + 2 Acceptor <=> Hydrogen cyanide + CO2 + 2 Reduced acceptor (R05704, EC 1.4.99.5). Catalysed by hydrogen cyanide synthase HcnA: AYO71_19315; hydrogen cyanide synthase HcnB: AYO71_19310; hydrogen cyanide synthase HcnC: AYO71_19305.
- Prunasin => Mandelonitrile. Prunasin + H2O <=> Mandelonitrile + D-Glucose (R02558, EC 3.2.1.21). Catalysed by beta-glucosidase: AYO71_09220.
- Amygdalin => Prunasin. Prunasin + D-Glucose <=> Amygdalin + H2O (R02985, EC 3.2.1.21). Catalysed by beta-glucosidase: AYO71_09220.
- Lotaustralin => (2R)-2-Hydroxy-2-methylbutanenitrile. Lotaustralin + H2O <=> (2R)-2-Hydroxy-2-methylbutanenitrile + beta-D-Glucose (R10039, EC 3.2.1.21). Catalysed by beta-glucosidase: AYO71_09220.
- Linamarin => Acetone cyanohydrin. Linamarin + H2O <=> Acetone cyanohydrin + beta-D-Glucose (R10040, EC 3.2.1.21). Catalysed by beta-glucosidase: AYO71_09220.
